Pathway: Aminoacyl-tRNA biosynthesis - Nosocomiicoccus ampullae
KEGG pathway namp00970
Organism: Nosocomiicoccus ampullae (Prokaryotes > Bacteria > Bacilli > Nosocomiicoccus)
Genes are placed on KEGG's reference pathway by orthology. The organism may not use every step.
Class: Genetic Information Processing > Translation

Reactions
- L-Tyrosine => L-Tyrosyl-tRNA(Tyr). ATP + L-Tyrosine + tRNA(Tyr) <=> AMP + Diphosphate + L-Tyrosyl-tRNA(Tyr) (R02918, EC 6.1.1.1). Catalysed by tyrosyl-tRNA synthetase: tyrS (KPF49_05040).
- L-Alanine => L-Alanyl-tRNA. ATP + L-Alanine + tRNA(Ala) <=> AMP + Diphosphate + L-Alanyl-tRNA (R03038, EC 6.1.1.7). Catalysed by alanyl-tRNA synthetase: alaS (KPF49_03480).
- L-Arginine => L-Arginyl-tRNA(Arg). ATP + L-Arginine + tRNA(Arg) <=> AMP + Diphosphate + L-Arginyl-tRNA(Arg) (R03646, EC 6.1.1.19). Catalysed by arginyl-tRNA synthetase: argS (KPF49_07135).
- L-Asparaginyl-tRNA(Asn) => L-Aspartyl-tRNA(Asn). L-Asparaginyl-tRNA(Asn) + L-Glutamate + Orthophosphate + ADP <=> L-Aspartyl-tRNA(Asn) + L-Glutamine + ATP + H2O (R04212, EC 6.3.5.6). Catalysed by aspartyl-tRNA(Asn)/glutamyl-tRNA(Gln) amidotransferase subunit A: gatA (KPF49_06070); aspartyl-tRNA(Asn)/glutamyl-tRNA(Gln) amidotransferase subunit B: gatB (KPF49_06065); aspartyl-tRNA(Asn)/glutamyl-tRNA(Gln) amidotransferase subunit C: gatC (KPF49_06075).
- L-Cysteine => L-Cysteinyl-tRNA(Cys). ATP + L-Cysteine + tRNA(Cys) <=> AMP + Diphosphate + L-Cysteinyl-tRNA(Cys) (R03650, EC 6.1.1.16). Catalysed by cysteinyl-tRNA synthetase: cysS (KPF49_07360).
- L-Glutamate => L-Glutamyl-tRNA(Gln). ATP + L-Glutamate + tRNA(Gln) <=> AMP + Diphosphate + L-Glutamyl-tRNA(Gln) (R03651, EC 6.1.1.24). Catalysed by nondiscriminating glutamyl-tRNA synthetase: gltX (KPF49_07370).
- Glutaminyl-tRNA => L-Glutamyl-tRNA(Gln). Glutaminyl-tRNA + L-Glutamate + Orthophosphate + ADP <=> L-Glutamyl-tRNA(Gln) + L-Glutamine + ATP + H2O (R03905, EC 6.3.5.7). Catalysed by aspartyl-tRNA(Asn)/glutamyl-tRNA(Gln) amidotransferase subunit A: gatA; aspartyl-tRNA(Asn)/glutamyl-tRNA(Gln) amidotransferase subunit B: gatB; aspartyl-tRNA(Asn)/glutamyl-tRNA(Gln) amidotransferase subunit C: gatC.
- Glycine => Glycyl-tRNA(Gly). ATP + Glycine + tRNA(Gly) <=> AMP + Diphosphate + Glycyl-tRNA(Gly) (R03654, EC 6.1.1.14). Catalysed by glycyl-tRNA synthetase: KPF49_03695.
- L-Histidine => L-Histidyl-tRNA(His). ATP + L-Histidine + tRNA(His) <=> AMP + Diphosphate + L-Histidyl-tRNA(His) (R03655, EC 6.1.1.21). Catalysed by histidyl-tRNA synthetase: hisS (KPF49_03395).
- L-Isoleucine => L-Isoleucyl-tRNA(Ile). ATP + L-Isoleucine + tRNA(Ile) <=> AMP + Diphosphate + L-Isoleucyl-tRNA(Ile) (R03656, EC 6.1.1.5). Catalysed by isoleucyl-tRNA synthetase: ileS (KPF49_02500).
- L-Leucine => L-Leucyl-tRNA. ATP + L-Leucine + tRNA(Leu) <=> AMP + Diphosphate + L-Leucyl-tRNA (R03657, EC 6.1.1.4). Catalysed by leucyl-tRNA synthetase: leuS (KPF49_05180).
- L-Lysine => L-Lysyl-tRNA. ATP + L-Lysine + tRNA(Lys) <=> AMP + Diphosphate + L-Lysyl-tRNA (R03658, EC 6.1.1.6). Catalysed by lysyl-tRNA synthetase, class II: lysS (KPF49_07450).
- L-Methionine => L-Methionyl-tRNA. ATP + L-Methionine + tRNA(Met) <=> AMP + Diphosphate + L-Methionyl-tRNA (R03659, EC 6.1.1.10). Catalysed by methionyl-tRNA synthetase: metG (KPF49_07630).
- L-Methionyl-tRNA + 10-Formyltetrahydrofolate <=> Tetrahydrofolate + N-Formylmethionyl-tRNA (R03940, EC 2.1.2.9). Catalysed by methionyl-tRNA formyltransferase: fmt (KPF49_02575).
- L-Phenylalanine => L-Phenylalanyl-tRNA(Phe). ATP + L-Phenylalanine + tRNA(Phe) <=> AMP + Diphosphate + L-Phenylalanyl-tRNA(Phe) (R03660, EC 6.1.1.20). Catalysed by phenylalanyl-tRNA synthetase alpha chain: pheS (KPF49_04755); phenylalanyl-tRNA synthetase beta chain: pheT (KPF49_04750).
- L-Proline => L-Prolyl-tRNA(Pro). ATP + L-Proline + tRNA(Pro) <=> AMP + Diphosphate + L-Prolyl-tRNA(Pro) (R03661, EC 6.1.1.15). Catalysed by prolyl-tRNA synthetase: KPF49_02985.
- L-Serine => L-Seryl-tRNA(Ser). ATP + L-Serine + tRNA(Ser) <=> AMP + Diphosphate + L-Seryl-tRNA(Ser) (R03662, EC 6.1.1.11). Catalysed by seryl-tRNA synthetase: serS (KPF49_00055).
- L-Threonine => L-Threonyl-tRNA(Thr). ATP + L-Threonine + tRNA(Thr) <=> AMP + Diphosphate + L-Threonyl-tRNA(Thr) (R03663, EC 6.1.1.3). Catalysed by threonyl-tRNA synthetase: thrS (KPF49_04790).
- L-Tryptophan => L-Tryptophanyl-tRNA(Trp). ATP + L-Tryptophan + tRNA(Trp) <=> AMP + Diphosphate + L-Tryptophanyl-tRNA(Trp) (R03664, EC 6.1.1.2). Catalysed by tryptophanyl-tRNA synthetase: trpS (KPF49_01925).
- L-Valine => L-Valyl-tRNA(Val). ATP + L-Valine + tRNA(Val) <=> AMP + Diphosphate + L-Valyl-tRNA(Val) (R03665, EC 6.1.1.9). Catalysed by valyl-tRNA synthetase: KPF49_04610.
- L-Aspartate => L-Aspartyl-tRNA(Asp). tRNA(Asp) + L-Aspartate + ATP <=> L-Aspartyl-tRNA(Asp) + Diphosphate + AMP (R05577, EC 6.1.1.12). Catalysed by aspartyl-tRNA synthetase: aspS (KPF49_03400).
- L-Glutamate => L-Glutamyl-tRNA(Glu). tRNA(Glu) + L-Glutamate + ATP <=> L-Glutamyl-tRNA(Glu) + Diphosphate + AMP (R05578, EC 6.1.1.24). Catalysed by nondiscriminating glutamyl-tRNA synthetase: gltX.
- L-Serine => L-Seryl-tRNA(Sec). ATP + L-Serine + tRNA(Sec) <=> AMP + Diphosphate + L-Seryl-tRNA(Sec) (R08218, EC 6.1.1.11). Catalysed by seryl-tRNA synthetase: serS.

Other genes on the map
- KPF49_05810: tRNA-Ala [K14218]
- KPF49_05865: tRNA-Ala [K14218]
- KPF49_05820: tRNA-Arg [K14219]
- KPF49_04680: tRNA-Arg [K14219]
- KPF49_01410: tRNA-Arg [K14219]
- KPF49_00895: tRNA-Asn [K14220]
- KPF49_05415: tRNA-Asn [K14220]
- KPF49_05450: tRNA-Asn [K14220]
- KPF49_00090: tRNA-Asp [K14221]
- KPF49_05430: tRNA-Asp [K14221]
- KPF49_05785: tRNA-Asp [K14221]
- KPF49_05750: tRNA-Cys [K14222]
- KPF49_00915: tRNA-Gln [K14223]
- KPF49_05755: tRNA-Gln [K14223]
- KPF49_00085: tRNA-Glu [K14224]
- KPF49_00900: tRNA-Glu [K14224]
- KPF49_05455: tRNA-Glu [K14224]
- KPF49_05830: tRNA-Gly [K14225]
- KPF49_07440: tRNA-Gly [K14225]
- KPF49_05445: tRNA-Gly [K14225]
- KPF49_06440: tRNA-Gly [K14225]
- KPF49_05745: tRNA-OTHER [K14225]
- KPF49_05440: tRNA-His [K14226]
- KPF49_05760: tRNA-His [K14226]
- KPF49_05870: tRNA-Ile [K14227]
- KPF49_07435: tRNA-Ile [K14227]
- KPF49_05825: tRNA-Leu [K14228]
- KPF49_05835: tRNA-Leu [K14228]
- KPF49_06445: tRNA-Leu [K14228]
- KPF49_05740: tRNA-Leu [K14228]
- KPF49_00920: tRNA-Lys [K14229]
- KPF49_05840: tRNA-Lys [K14229]
- KPF49_05425: tRNA-Met [K14230]
- KPF49_05790: tRNA-Met [K14230]
- KPF49_05800: tRNA-Ile [K14230]
- KPF49_05805: tRNA-Met [K14230]
- KPF49_05435: tRNA-Phe [K14231]
- KPF49_05780: tRNA-Phe [K14231]
- KPF49_05815: tRNA-Pro [K14232]
- KPF49_05795: tRNA-Ser [K14233]
- KPF49_05460: tRNA-Ser [K14233]
- KPF49_05410: tRNA-Ser [K14233]
- KPF49_05775: tRNA-Thr [K14234]
- KPF49_05845: tRNA-Thr [K14234]
- KPF49_05765: tRNA-Trp [K14235]
- KPF49_00910: tRNA-Tyr [K14236]
- KPF49_05770: tRNA-Tyr [K14236]
- KPF49_07445: tRNA-Val [K14237]
- KPF49_00905: tRNA-Val [K14237]
- KPF49_05850: tRNA-Val [K14237]

Compounds on the reference map, across all species
L-Glutamate; Glycine; L-Alanine; L-Lysine; L-Aspartate; L-Arginine; L-Glutamine; L-Serine; L-Methionine; L-Tryptophan; L-Phenylalanine; L-Tyrosine; L-Cysteine; Tetrahydrofolate; L-Leucine; L-Histidine; L-Proline; L-Asparagine; L-Valine; L-Threonine; 10-Formyltetrahydrofolate; L-Isoleucine; L-Alanyl-tRNA; O-Phospho-L-serine; L-Lysyl-tRNA; L-Leucyl-tRNA; L-Arginyl-tRNA(Arg); Glutaminyl-tRNA; Glycyl-tRNA(Gly); L-Methionyl-tRNA; L-Seryl-tRNA(Ser); L-Valyl-tRNA(Val); L-Prolyl-tRNA(Pro); L-Tyrosyl-tRNA(Tyr); L-Aspartyl-tRNA(Asp); L-Glutamyl-tRNA(Glu); L-Histidyl-tRNA(His); L-Threonyl-tRNA(Thr); L-Cysteinyl-tRNA(Cys); L-Isoleucyl-tRNA(Ile); N-Formylmethionyl-tRNA; L-Asparaginyl-tRNA(Asn); L-Phenylalanyl-tRNA(Phe); L-Tryptophanyl-tRNA(Trp); L-Glutamyl-tRNA(Gln); L-Aspartyl-tRNA(Asn); L-Seryl-tRNA(Sec); L-Selenocysteinyl-tRNA(Sec); L-Pyrrolysine; O-Phosphoseryl-tRNA(Sec); O-Phosphoseryl-tRNA(Cys); L-Pyrrolysyl-tRNA(Pyl)

Related pathways
- Alanine, aspartate and glutamate metabolism; Glycine, serine and threonine metabolism; Cysteine and methionine metabolism; Valine, leucine and isoleucine biosynthesis; Lysine biosynthesis; Arginine and proline metabolism; Histidine metabolism; Tryptophan metabolism; Phenylalanine, tyrosine and tryptophan biosynthesis
